O-Antigen nucleotide sugar biosynthesis - Scrofimicrobium appendicitidis
KEGG pathway sapp00541
Organism: Scrofimicrobium appendicitidis (Prokaryotes > Bacteria > Actinomycetota > Scrofimicrobium)
Projected from a reference pathway through KEGG orthologs, so not all of it need apply to this organism.
Only part of this genome's gene assignments is listed here.
Class: Metabolism > Glycan biosynthesis and metabolism

dTDP-L-Rha biosynthesis, Glc-1P => dTDP-L-Rha (module M00793, complete in this genome)
Step 1: D-Glucose 1-phosphate => dTDP-glucose. dTTP + D-Glucose 1-phosphate <=> Diphosphate + dTDP-glucose (R02328, EC 2.7.7.24). Catalysed by glucose-1-phosphate thymidylyltransferase: rfbA (SAC06_02570).
Step 2: dTDP-glucose => dTDP-4-oxo-6-deoxy-D-glucose. dTDP-glucose <=> dTDP-4-oxo-6-deoxy-D-glucose + H2O (R06513, EC 4.2.1.46). Catalysed by dTDP-glucose 4,6-dehydratase: rfbB (SAC06_02585).
Step 3: dTDP-4-oxo-6-deoxy-D-glucose <=> dTDP-4-dehydro-beta-L-rhamnose (R06514, EC 5.1.3.13). Catalysed by dTDP-4-dehydrorhamnose 3,5-epimerase/reductase: rfbD (SAC06_02595).
Step 4: dTDP-4-dehydro-beta-L-rhamnose => dTDP-L-rhamnose. dTDP-L-rhamnose + NADP+ <=> dTDP-4-dehydro-beta-L-rhamnose + NADPH + H+ (R02777, EC 1.1.1.133). Catalysed by dTDP-4-dehydrorhamnose 3,5-epimerase/reductase: rfbD.

Further reactions
- UDP-N-acetyl-alpha-D-glucosamine <=> UDP-N-acetyl-D-mannosamine (R00420, EC 5.1.3.14). Catalysed by UDP-N-acetylglucosamine 2-epimerase (non-hydrolysing): wecB (SAC06_02535), wecB (SAC06_04655).
- N-Acetyl-alpha-D-glucosamine 1-phosphate => UDP-N-acetyl-alpha-D-glucosamine. UTP + N-Acetyl-alpha-D-glucosamine 1-phosphate <=> Diphosphate + UDP-N-acetyl-alpha-D-glucosamine (R00416, EC 2.7.7.23). Catalysed by bifunctional UDP-N-acetylglucosamine pyrophosphorylase / glucosamine-1-phosphate N-acetyltransferase: SAC06_03365.

Modules complete in this genome
- dTDP-L-Rha biosynthesis, Glc-1P => dTDP-L-Rha (M00793)
